Pathway: Ubiquinone and other terpenoid-quinone biosynthesis - Pseudomonas monteilii SB3078
KEGG pathway pmon00130
Organism: Pseudomonas monteilii SB3078 (Prokaryotes > Bacteria > other Gammaproteobacteria > Pseudomonas)
The steps and any description are KEGG's general ones. This genome's genes are matched to them by orthology.
Class: Metabolism > Metabolism of cofactors and vitamins

Ubiquinone biosynthesis, prokaryotes, chorismate (+ polyprenyl-PP) => ubiquinol (module M00117, complete in this genome)
(1) Chorismate <=> 4-Hydroxybenzoate. 4-Hydroxybenzoate + Pyruvate <=> Chorismate (R01302, EC 4.1.3.40). Catalysed by chorismate lyase: X969_25530.
(2) 4-Hydroxybenzoate + all-trans-Polyprenyl diphosphate => 4-Hydroxy-3-polyprenylbenzoate. all-trans-Polyprenyl diphosphate + 4-Hydroxybenzoate <=> 4-Hydroxy-3-polyprenylbenzoate + Diphosphate (R05000, EC 2.5.1.39). Catalysed by 4-hydroxybenzoate polyprenyltransferase: ubiA (X969_25535).
(3) 4-Hydroxy-3-polyprenylbenzoate => 2-Polyprenylphenol. 2-Polyprenylphenol + CO2 <=> 4-Hydroxy-3-polyprenylbenzoate (R04985, EC 4.1.1.98). Catalysed by 4-hydroxy-3-polyprenylbenzoate decarboxylase: X969_25035; flavin prenyltransferase: X969_01165.
(4) 2-Polyprenylphenol => 2-Polyprenyl-6-hydroxyphenol. 2-Polyprenylphenol + NADPH + H+ + Oxygen <=> 2-Polyprenyl-6-hydroxyphenol + NADP+ + H2O (R08768, EC 1.14.13.240). Catalysed by 2-polyprenylphenol 6-hydroxylase: X969_24945.
(5) 2-Polyprenyl-6-hydroxyphenol => 2-Polyprenyl-6-methoxyphenol. 2-Polyprenyl-6-hydroxyphenol + S-Adenosyl-L-methionine <=> 2-Polyprenyl-6-methoxyphenol + S-Adenosyl-L-homocysteine (R08769, EC 2.1.1.222). Catalysed by 2-polyprenyl-6-hydroxyphenyl methylase / 3-demethylubiquinone-9 3-methyltransferase: X969_04955.
(6) 2-Polyprenyl-6-methoxyphenol => 2-Methoxy-6-all-trans-polyprenyl-1,4-benzoquinol. 2-Polyprenyl-6-methoxyphenol + Oxygen <=> 2-Methoxy-6-all-trans-polyprenyl-1,4-benzoquinol + H2O (R12658, EC 1.14.13.-). Catalysed by 2-octaprenyl-6-methoxyphenol hydroxylase: X969_24955.
(7) 2-Methoxy-6-all-trans-polyprenyl-1,4-benzoquinol => 5-Methoxy-2-methyl-3-(all-trans-polyprenyl)benzene-1,4-diol. S-Adenosyl-L-methionine + 2-Methoxy-6-all-trans-polyprenyl-1,4-benzoquinol <=> S-Adenosyl-L-homocysteine + 5-Methoxy-2-methyl-3-(all-trans-polyprenyl)benzene-1,4-diol (R09737, EC 2.1.1.201). Catalysed by demethylmenaquinone methyltransferase / 2-methoxy-6-polyprenyl-1,4-benzoquinol methylase: ubiE (X969_23975).
(8) 5-Methoxy-2-methyl-3-(all-trans-polyprenyl)benzene-1,4-diol => 3-Demethylubiquinol. 5-Methoxy-2-methyl-3-(all-trans-polyprenyl)benzene-1,4-diol + Reduced acceptor + Oxygen <=> 3-Demethylubiquinol + Acceptor + H2O (R12067, EC 1.14.99.60). Catalysed by 3-demethoxyubiquinol 3-hydroxylase: X969_00510.
(9) 3-Demethylubiquinol => Ubiquinol. S-Adenosyl-L-methionine + 3-Demethylubiquinol <=> S-Adenosyl-L-homocysteine + Ubiquinol (R12657, EC 2.1.1.64). Catalysed by 2-polyprenyl-6-hydroxyphenyl methylase / 3-demethylubiquinone-9 3-methyltransferase: X969_04955.

Further reactions
* Demethylmenaquinol => Menaquinol. Demethylmenaquinol + S-Adenosyl-L-methionine <=> Menaquinol + S-Adenosyl-L-homocysteine (R09736, EC 2.1.1.163). Catalysed by demethylmenaquinone methyltransferase / 2-methoxy-6-polyprenyl-1,4-benzoquinol methylase: ubiE.
* Phylloquinone => Phylloquinol. Phylloquinone + NADH + H+ <=> Phylloquinol + NAD+ (R03816, EC 1.6.5.2). Catalysed by NAD(P)H dehydrogenase (quinone): X969_15325, X969_10195; NAD(P)H dehydrogenase (quinone): X969_04355.
* Links 2-Polyprenyl-3-methyl-6-methoxy-1,4-benzoquinone and 2-Polyprenyl-3-methyl-5-hydroxy-6-methoxy-1,4-benzoquinone. 2-Polyprenyl-3-methyl-6-methoxy-1,4-benzoquinone + Reduced acceptor + Oxygen <=> 2-Polyprenyl-3-methyl-5-hydroxy-6-methoxy-1,4-benzoquinone + Acceptor + H2O (R08775, EC 1.14.13.-). Catalysed by 3-demethoxyubiquinol 3-hydroxylase: X969_00510.
* Menaquinone => Menaquinol. Menaquinone + H+ + NADH <=> Menaquinol + NAD+ (R02964, EC 1.6.5.2). Catalysed by NAD(P)H dehydrogenase (quinone): X969_15325, X969_10195; NAD(P)H dehydrogenase (quinone): X969_04355.
* 3-(4-Hydroxyphenyl)pyruvate => Homogentisate. 3-(4-Hydroxyphenyl)pyruvate + Oxygen <=> Homogentisate + CO2 (R02521, EC 1.13.11.27). Catalysed by 4-hydroxyphenylpyruvate dioxygenase: X969_13915.
* 4-Hydroxybenzoyl-CoA => 4-Hydroxybenzoate. 4-Hydroxybenzoyl-CoA + H2O <=> 4-Hydroxybenzoate + CoA (R01301, EC 3.1.2.23). Catalysed by 4-hydroxybenzoyl-CoA thioesterase: X969_19555.
* 2-Polyprenyl-6-methoxyphenol + Oxygen <=> 2-Polyprenyl-6-methoxy-1,4-benzoquinone + H2O (R08773, EC 1.14.13.-). Catalysed by 2-octaprenyl-6-methoxyphenol hydroxylase: X969_24955.
* 2-Polyprenyl-6-methoxy-1,4-benzoquinone + S-Adenosyl-L-methionine <=> 2-Polyprenyl-3-methyl-6-methoxy-1,4-benzoquinone + S-Adenosyl-L-homocysteine (R08774). Catalysed by demethylmenaquinone methyltransferase / 2-methoxy-6-polyprenyl-1,4-benzoquinol methylase: ubiE.

Modules complete in this genome
* Ubiquinone biosynthesis, prokaryotes, chorismate (+ polyprenyl-PP) => ubiquinol (M00117)
